5-phospho-alpha-D-ribose 1-diphosphate biosynthesis in Palaeococcus pacificus DY20341

Class: Metabolic intermediate biosynthesis. Proteins placed by automatic annotation (unreviewed entries).

Sub-pathway: 5-phospho-alpha-D-ribose 1-diphosphate from D-ribose 5-phosphate (route I)
Step 1 of 1: ribose-phosphate diphosphokinase (EC 2.7.6.1). Genes: prs (PAP_03630, A0A075LSS5)
  D-ribose 5-phosphate + ATP = 5-phospho-alpha-D-ribose 1-diphosphate + AMP + H(+) [RHEA:15609]
